A KEGG organism pathway
Organism: Arenibacter algicola (Prokaryotes > Bacteria > Bacteroidota > Arenibacter)
The steps and any description are KEGG's general ones. This genome's genes are matched to them by orthology.

## Reaction sequence 1
1) Acetyl-[acyl-carrier protein] + Malonyl-[acyl-carrier protein] => Acetoacetyl-[acp]. Acetyl-[acyl-carrier protein] + Malonyl-[acyl-carrier protein] <=> Acetoacetyl-[acp] + CO2 + Acyl-carrier protein (R04355, EC 2.3.1.179, 2.3.1.41). Catalysed by 3-oxoacyl-[acyl-carrier-protein] synthase I: AREALGSMS7_02725, AREALGSMS7_02737, AREALGSMS7_04446; 3-oxoacyl-[acyl-carrier-protein] synthase II: AREALGSMS7_01067, AREALGSMS7_02722, AREALGSMS7_02753.
2) Acetoacetyl-[acp] <=> (3R)-3-Hydroxybutanoyl-[acyl-carrier protein]. (3R)-3-Hydroxybutanoyl-[acyl-carrier protein] + NADP+ <=> Acetoacetyl-[acp] + NADPH + H+ (R04533, EC 1.1.1.100). Catalysed by 3-oxoacyl-[acyl-carrier protein] reductase: AREALGSMS7_00391, AREALGSMS7_02738, linC (AREALGSMS7_02895), AREALGSMS7_02919, AREALGSMS7_04274.
3) (3R)-3-Hydroxybutanoyl-[acyl-carrier protein] <=> But-2-enoyl-[acyl-carrier protein]. (3R)-3-Hydroxybutanoyl-[acyl-carrier protein] <=> But-2-enoyl-[acyl-carrier protein] + H2O (R04428, EC 4.2.1.59). Catalysed by 3-hydroxyacyl-[acyl-carrier-protein] dehydratase: AREALGSMS7_02716, fabZ (AREALGSMS7_04447); UDP-3-O-[3-hydroxymyristoyl] N-acetylglucosamine deacetylase / 3-hydroxyacyl-[acyl-carrier-protein] dehydratase: lpxC (AREALGSMS7_04269).
4) But-2-enoyl-[acyl-carrier protein] <=> Butyryl-[acp]. Butyryl-[acp] + NAD+ <=> But-2-enoyl-[acyl-carrier protein] + NADH + H+ (R04429, EC 1.3.1.9). Catalysed by enoyl-[acyl-carrier protein] reductase I: fabI (AREALGSMS7_04648); enoyl-[acyl-carrier protein] reductase / trans-2-enoyl-CoA reductase (NAD+): fabV (AREALGSMS7_00271); enoyl-[acyl-carrier protein] reductase II: AREALGSMS7_02796. Alternatively: Butyryl-[acp] + NADP+ <=> But-2-enoyl-[acyl-carrier protein] + NADPH + H+ (R04430, EC 1.3.1.10). Catalysed by enoyl-[acyl-carrier protein] reductase I: fabI.
5) Butyryl-[acp] + Malonyl-[acyl-carrier protein] => 3-Oxohexanoyl-[acp]. Butyryl-[acp] + Malonyl-[acyl-carrier protein] <=> 3-Oxohexanoyl-[acp] + CO2 + Acyl-carrier protein (R04952, EC 2.3.1.179, 2.3.1.41). Catalysed by 3-oxoacyl-[acyl-carrier-protein] synthase I: AREALGSMS7_02725, AREALGSMS7_02737, AREALGSMS7_04446; 3-oxoacyl-[acyl-carrier-protein] synthase II: AREALGSMS7_01067, AREALGSMS7_02722, AREALGSMS7_02753.
6) 3-Oxohexanoyl-[acp] <=> (3R)-3-Hydroxyhexanoyl-[acyl-carrier protein]. (3R)-3-Hydroxyhexanoyl-[acyl-carrier protein] + NADP+ <=> 3-Oxohexanoyl-[acp] + NADPH + H+ (R04953, EC 1.1.1.100). Catalysed by 3-oxoacyl-[acyl-carrier protein] reductase: AREALGSMS7_00391, AREALGSMS7_02738, linC, AREALGSMS7_02919, AREALGSMS7_04274.
7) (3R)-3-Hydroxyhexanoyl-[acyl-carrier protein] <=> trans-Hex-2-enoyl-[acp]. (3R)-3-Hydroxyhexanoyl-[acyl-carrier protein] <=> trans-Hex-2-enoyl-[acp] + H2O (R04954, EC 4.2.1.59). Catalysed by 3-hydroxyacyl-[acyl-carrier-protein] dehydratase: AREALGSMS7_02716, fabZ; UDP-3-O-[3-hydroxymyristoyl] N-acetylglucosamine deacetylase / 3-hydroxyacyl-[acyl-carrier-protein] dehydratase: lpxC.
8) trans-Hex-2-enoyl-[acp] <=> Hexanoyl-[acp]. Hexanoyl-[acp] + NAD+ <=> trans-Hex-2-enoyl-[acp] + NADH + H+ (R04955, EC 1.3.1.9). Catalysed by enoyl-[acyl-carrier protein] reductase I: fabI; enoyl-[acyl-carrier protein] reductase / trans-2-enoyl-CoA reductase (NAD+): fabV; enoyl-[acyl-carrier protein] reductase II: AREALGSMS7_02796. Alternatively: Hexanoyl-[acp] + NADP+ <=> trans-Hex-2-enoyl-[acp] + NADPH + H+ (R04956, EC 1.3.1.10). Catalysed by enoyl-[acyl-carrier protein] reductase I: fabI.
9) Hexanoyl-[acp] + Malonyl-[acyl-carrier protein] => 3-Oxooctanoyl-[acp]. Hexanoyl-[acp] + Malonyl-[acyl-carrier protein] <=> 3-Oxooctanoyl-[acp] + CO2 + Acyl-carrier protein (R04957, EC 2.3.1.179, 2.3.1.41). Catalysed by 3-oxoacyl-[acyl-carrier-protein] synthase I: AREALGSMS7_02725, AREALGSMS7_02737, AREALGSMS7_04446; 3-oxoacyl-[acyl-carrier-protein] synthase II: AREALGSMS7_01067, AREALGSMS7_02722, AREALGSMS7_02753.
10) 3-Oxooctanoyl-[acp] <=> (3R)-3-Hydroxyoctanoyl-[acyl-carrier protein]. (3R)-3-Hydroxyoctanoyl-[acyl-carrier protein] + NADP+ <=> 3-Oxooctanoyl-[acp] + NADPH + H+ (R04536, EC 1.1.1.100). Catalysed by 3-oxoacyl-[acyl-carrier protein] reductase: AREALGSMS7_00391, AREALGSMS7_02738, linC, AREALGSMS7_02919, AREALGSMS7_04274.
11) (3R)-3-Hydroxyoctanoyl-[acyl-carrier protein] <=> trans-Oct-2-enoyl-[acp]. (3R)-3-Hydroxyoctanoyl-[acyl-carrier protein] <=> trans-Oct-2-enoyl-[acp] + H2O (R04537, EC 4.2.1.59). Catalysed by 3-hydroxyacyl-[acyl-carrier-protein] dehydratase: AREALGSMS7_02716, fabZ; UDP-3-O-[3-hydroxymyristoyl] N-acetylglucosamine deacetylase / 3-hydroxyacyl-[acyl-carrier-protein] dehydratase: lpxC.
12) trans-Oct-2-enoyl-[acp] <=> Octanoyl-[acp]. Octanoyl-[acp] + NAD+ <=> trans-Oct-2-enoyl-[acp] + NADH + H+ (R04958, EC 1.3.1.9). Catalysed by enoyl-[acyl-carrier protein] reductase I: fabI; enoyl-[acyl-carrier protein] reductase / trans-2-enoyl-CoA reductase (NAD+): fabV; enoyl-[acyl-carrier protein] reductase II: AREALGSMS7_02796. Alternatively: Octanoyl-[acp] + NADP+ <=> trans-Oct-2-enoyl-[acp] + NADPH + H+ (R04959, EC 1.3.1.10). Catalysed by enoyl-[acyl-carrier protein] reductase I: fabI.
13) Octanoyl-[acp] + Malonyl-[acyl-carrier protein] => 3-Oxodecanoyl-[acp]. Octanoyl-[acp] + Malonyl-[acyl-carrier protein] <=> 3-Oxodecanoyl-[acp] + CO2 + Acyl-carrier protein (R04960, EC 2.3.1.179, 2.3.1.41). Catalysed by 3-oxoacyl-[acyl-carrier-protein] synthase I: AREALGSMS7_02725, AREALGSMS7_02737, AREALGSMS7_04446; 3-oxoacyl-[acyl-carrier-protein] synthase II: AREALGSMS7_01067, AREALGSMS7_02722, AREALGSMS7_02753.
14) 3-Oxodecanoyl-[acp] <=> (3R)-3-Hydroxydecanoyl-[acyl-carrier protein]. (3R)-3-Hydroxydecanoyl-[acyl-carrier protein] + NADP+ <=> 3-Oxodecanoyl-[acp] + NADPH (R04534, EC 1.1.1.100). Catalysed by 3-oxoacyl-[acyl-carrier protein] reductase: AREALGSMS7_00391, AREALGSMS7_02738, linC, AREALGSMS7_02919, AREALGSMS7_04274.
15) (3R)-3-Hydroxydecanoyl-[acyl-carrier protein] <=> trans-Dec-2-enoyl-[acp]. (3R)-3-Hydroxydecanoyl-[acyl-carrier protein] <=> trans-Dec-2-enoyl-[acp] + H2O (R04535, EC 4.2.1.59). Catalysed by 3-hydroxyacyl-[acyl-carrier-protein] dehydratase: AREALGSMS7_02716, fabZ; UDP-3-O-[3-hydroxymyristoyl] N-acetylglucosamine deacetylase / 3-hydroxyacyl-[acyl-carrier-protein] dehydratase: lpxC.
16) trans-Dec-2-enoyl-[acp] <=> Decanoyl-[acp]. Decanoyl-[acp] + NAD+ <=> trans-Dec-2-enoyl-[acp] + NADH + H+ (R04961, EC 1.3.1.9). Catalysed by enoyl-[acyl-carrier protein] reductase I: fabI; enoyl-[acyl-carrier protein] reductase / trans-2-enoyl-CoA reductase (NAD+): fabV; enoyl-[acyl-carrier protein] reductase II: AREALGSMS7_02796. Alternatively: Decanoyl-[acp] + NADP+ <=> trans-Dec-2-enoyl-[acp] + NADPH + H+ (R04962, EC 1.3.1.10). Catalysed by enoyl-[acyl-carrier protein] reductase I: fabI.
17) Decanoyl-[acp] + Malonyl-[acyl-carrier protein] => 3-Oxododecanoyl-[acp]. Decanoyl-[acp] + Malonyl-[acyl-carrier protein] <=> 3-Oxododecanoyl-[acp] + CO2 + Acyl-carrier protein (R04963, EC 2.3.1.179, 2.3.1.41). Catalysed by 3-oxoacyl-[acyl-carrier-protein] synthase I: AREALGSMS7_02725, AREALGSMS7_02737, AREALGSMS7_04446; 3-oxoacyl-[acyl-carrier-protein] synthase II: AREALGSMS7_01067, AREALGSMS7_02722, AREALGSMS7_02753.
18) 3-Oxododecanoyl-[acp] <=> (3R)-3-Hydroxydodecanoyl-[acyl-carrier protein]. (3R)-3-Hydroxydodecanoyl-[acyl-carrier protein] + NADP+ <=> 3-Oxododecanoyl-[acp] + NADPH + H+ (R04964, EC 1.1.1.100). Catalysed by 3-oxoacyl-[acyl-carrier protein] reductase: AREALGSMS7_00391, AREALGSMS7_02738, linC, AREALGSMS7_02919, AREALGSMS7_04274.
19) (3R)-3-Hydroxydodecanoyl-[acyl-carrier protein] <=> trans-Dodec-2-enoyl-[acp]. (3R)-3-Hydroxydodecanoyl-[acyl-carrier protein] <=> trans-Dodec-2-enoyl-[acp] + H2O (R04965, EC 4.2.1.59). Catalysed by 3-hydroxyacyl-[acyl-carrier-protein] dehydratase: AREALGSMS7_02716, fabZ; UDP-3-O-[3-hydroxymyristoyl] N-acetylglucosamine deacetylase / 3-hydroxyacyl-[acyl-carrier-protein] dehydratase: lpxC.
20) trans-Dodec-2-enoyl-[acp] <=> Dodecanoyl-[acyl-carrier protein]. Dodecanoyl-[acyl-carrier protein] + NAD+ <=> trans-Dodec-2-enoyl-[acp] + NADH + H+ (R04724, EC 1.3.1.9). Catalysed by enoyl-[acyl-carrier protein] reductase I: fabI; enoyl-[acyl-carrier protein] reductase / trans-2-enoyl-CoA reductase (NAD+): fabV; enoyl-[acyl-carrier protein] reductase II: AREALGSMS7_02796. Alternatively: Dodecanoyl-[acyl-carrier protein] + NADP+ <=> trans-Dodec-2-enoyl-[acp] + NADPH + H+ (R04725, EC 1.3.1.10). Catalysed by enoyl-[acyl-carrier protein] reductase I: fabI.
21) Dodecanoyl-[acyl-carrier protein] + Malonyl-[acyl-carrier protein] => 3-Oxotetradecanoyl-[acp]. Dodecanoyl-[acyl-carrier protein] + Malonyl-[acyl-carrier protein] <=> 3-Oxotetradecanoyl-[acp] + CO2 + Acyl-carrier protein (R04726, EC 2.3.1.179, 2.3.1.41). Catalysed by 3-oxoacyl-[acyl-carrier-protein] synthase I: AREALGSMS7_02725, AREALGSMS7_02737, AREALGSMS7_04446; 3-oxoacyl-[acyl-carrier-protein] synthase II: AREALGSMS7_01067, AREALGSMS7_02722, AREALGSMS7_02753.
22) 3-Oxotetradecanoyl-[acp] <=> (3R)-3-Hydroxytetradecanoyl-[acyl-carrier protein]. (3R)-3-Hydroxytetradecanoyl-[acyl-carrier protein] + NADP+ <=> 3-Oxotetradecanoyl-[acp] + NADPH + H+ (R04566, EC 1.1.1.100). Catalysed by 3-oxoacyl-[acyl-carrier protein] reductase: AREALGSMS7_00391, AREALGSMS7_02738, linC, AREALGSMS7_02919, AREALGSMS7_04274.
23) (3R)-3-Hydroxytetradecanoyl-[acyl-carrier protein] <=> trans-Tetradec-2-enoyl-[acp]. (3R)-3-Hydroxytetradecanoyl-[acyl-carrier protein] <=> trans-Tetradec-2-enoyl-[acp] + H2O (R04568, EC 4.2.1.59). Catalysed by 3-hydroxyacyl-[acyl-carrier-protein] dehydratase: AREALGSMS7_02716, fabZ; UDP-3-O-[3-hydroxymyristoyl] N-acetylglucosamine deacetylase / 3-hydroxyacyl-[acyl-carrier-protein] dehydratase: lpxC.
24) trans-Tetradec-2-enoyl-[acp] <=> Tetradecanoyl-[acp]. Tetradecanoyl-[acp] + NAD+ <=> trans-Tetradec-2-enoyl-[acp] + NADH + H+ (R04966, EC 1.3.1.9). Catalysed by enoyl-[acyl-carrier protein] reductase I: fabI; enoyl-[acyl-carrier protein] reductase / trans-2-enoyl-CoA reductase (NAD+): fabV; enoyl-[acyl-carrier protein] reductase II: AREALGSMS7_02796. Alternatively: Tetradecanoyl-[acp] + NADP+ <=> trans-Tetradec-2-enoyl-[acp] + NADPH + H+ (R04967, EC 1.3.1.10). Catalysed by enoyl-[acyl-carrier protein] reductase I: fabI.
25) Tetradecanoyl-[acp] + Malonyl-[acyl-carrier protein] => 3-Oxohexadecanoyl-[acp]. Tetradecanoyl-[acp] + Malonyl-[acyl-carrier protein] <=> 3-Oxohexadecanoyl-[acp] + CO2 + Acyl-carrier protein (R04968, EC 2.3.1.179, 2.3.1.41). Catalysed by 3-oxoacyl-[acyl-carrier-protein] synthase I: AREALGSMS7_02725, AREALGSMS7_02737, AREALGSMS7_04446; 3-oxoacyl-[acyl-carrier-protein] synthase II: AREALGSMS7_01067, AREALGSMS7_02722, AREALGSMS7_02753.
26) 3-Oxohexadecanoyl-[acp] <=> (3R)-3-Hydroxypalmitoyl-[acyl-carrier protein]. (3R)-3-Hydroxypalmitoyl-[acyl-carrier protein] + NADP+ <=> 3-Oxohexadecanoyl-[acp] + NADPH + H+ (R04543, EC 1.1.1.100). Catalysed by 3-oxoacyl-[acyl-carrier protein] reductase: AREALGSMS7_00391, AREALGSMS7_02738, linC, AREALGSMS7_02919, AREALGSMS7_04274.
27) (3R)-3-Hydroxypalmitoyl-[acyl-carrier protein] <=> trans-Hexadec-2-enoyl-[acp]. (3R)-3-Hydroxypalmitoyl-[acyl-carrier protein] <=> trans-Hexadec-2-enoyl-[acp] + H2O (R04544, EC 4.2.1.59). Catalysed by 3-hydroxyacyl-[acyl-carrier-protein] dehydratase: AREALGSMS7_02716, fabZ; UDP-3-O-[3-hydroxymyristoyl] N-acetylglucosamine deacetylase / 3-hydroxyacyl-[acyl-carrier-protein] dehydratase: lpxC.
28) trans-Hexadec-2-enoyl-[acp] <=> Hexadecanoyl-[acp]. Hexadecanoyl-[acp] + NAD+ <=> trans-Hexadec-2-enoyl-[acp] + NADH + H+ (R04969, EC 1.3.1.9). Catalysed by enoyl-[acyl-carrier protein] reductase I: fabI; enoyl-[acyl-carrier protein] reductase / trans-2-enoyl-CoA reductase (NAD+): fabV; enoyl-[acyl-carrier protein] reductase II: AREALGSMS7_02796. Alternatively: Hexadecanoyl-[acp] + NADP+ <=> trans-Hexadec-2-enoyl-[acp] + NADPH + H+ (R04970, EC 1.3.1.10). Catalysed by enoyl-[acyl-carrier protein] reductase I: fabI.

## Reaction sequence 2 (genes listed for only part of it)
1) Acetyl-CoA <=> Malonyl-CoA. ATP + Acetyl-CoA + HCO3- <=> ADP + Orthophosphate + Malonyl-CoA (R00742, EC 6.4.1.2). Catalysed by acetyl-CoA carboxylase, biotin carboxylase subunit: accA1 (AREALGSMS7_00222), accC (AREALGSMS7_01221); acetyl-CoA carboxylase carboxyl transferase subunit alpha: accA (AREALGSMS7_04914); acetyl-CoA carboxylase carboxyl transferase subunit beta: accD (AREALGSMS7_02534); acetyl-CoA carboxylase biotin carboxyl carrier protein: accB (AREALGSMS7_01222).
2) Malonyl-CoA => Malonyl-[acyl-carrier protein]. Malonyl-CoA + Acyl-carrier protein <=> CoA + Malonyl-[acyl-carrier protein] (R01626, EC 2.3.1.39). Catalysed by [acyl-carrier-protein] S-malonyltransferase: fabD (AREALGSMS7_02318).
3) From the substrate of step 1: Acetyl-CoA => Acetyl-[acyl-carrier protein]. Reaction R01624. No gene is listed for this step.
4) Acetyl-[acyl-carrier protein] + Malonyl-[acyl-carrier protein] => Acetoacetyl-[acp]. Reaction R04355 (AREALGSMS7_02725, AREALGSMS7_02737, AREALGSMS7_04446, AREALGSMS7_01067, AREALGSMS7_02722, AREALGSMS7_02753), as in step 1 of reaction sequence 1.
Alternative to steps 3-4: Acetyl-CoA + Malonyl-[acyl-carrier protein] => Acetoacetyl-[acp]. Acetyl-CoA + Malonyl-[acyl-carrier protein] <=> Acetoacetyl-[acp] + CoA + CO2 (R10707, EC 2.3.1.180). Catalysed by 3-oxoacyl-[acyl-carrier-protein] synthase III: fabH1 (AREALGSMS7_00406), AREALGSMS7_01223, AREALGSMS7_02733, AREALGSMS7_03231, AREALGSMS7_04960.

## Further reactions
Hexadecanoic acid => Palmitoyl-CoA. ATP + Hexadecanoic acid + CoA <=> AMP + Palmitoyl-CoA + Diphosphate (R01280, EC 6.2.1.3). Catalysed by long-chain-fatty-acid---CoA ligase: AREALGSMS7_04479.
Acyl-[acyl-carrier protein] + Malonyl-[acyl-carrier protein] => 3-Oxoacyl-[acyl-carrier protein]. Acyl-[acyl-carrier protein] + Malonyl-[acyl-carrier protein] <=> 3-Oxoacyl-[acyl-carrier protein] + CO2 + Acyl-carrier protein (R02768, EC 2.3.1.179, 2.3.1.41). Catalysed by 3-oxoacyl-[acyl-carrier-protein] synthase I: AREALGSMS7_02725, AREALGSMS7_02737, AREALGSMS7_04446; 3-oxoacyl-[acyl-carrier-protein] synthase II: AREALGSMS7_01067, AREALGSMS7_02722, AREALGSMS7_02753.
3-Oxoacyl-[acyl-carrier protein] <=> (3R)-3-Hydroxyacyl-[acyl-carrier protein]. (3R)-3-Hydroxyacyl-[acyl-carrier protein] + NADP+ <=> 3-Oxoacyl-[acyl-carrier protein] + NADPH + H+ (R02767, EC 1.1.1.100). Catalysed by 3-oxoacyl-[acyl-carrier protein] reductase: AREALGSMS7_00391, AREALGSMS7_02738, linC, AREALGSMS7_02919, AREALGSMS7_04274.
(3R)-3-Hydroxyacyl-[acyl-carrier protein] <=> trans-2,3-Dehydroacyl-[acyl-carrier protein]. (3R)-3-Hydroxyacyl-[acyl-carrier protein] <=> trans-2,3-Dehydroacyl-[acyl-carrier protein] + H2O (R10208, EC 4.2.1.59). Catalysed by 3-hydroxyacyl-[acyl-carrier-protein] dehydratase: AREALGSMS7_02716, fabZ; UDP-3-O-[3-hydroxymyristoyl] N-acetylglucosamine deacetylase / 3-hydroxyacyl-[acyl-carrier-protein] dehydratase: lpxC.
trans-2,3-Dehydroacyl-[acyl-carrier protein] <=> Acyl-[acyl-carrier protein]. Acyl-[acyl-carrier protein] + NAD+ <=> trans-2,3-Dehydroacyl-[acyl-carrier protein] + NADH + H+ (R01403, EC 1.3.1.9). Catalysed by enoyl-[acyl-carrier protein] reductase I: fabI; enoyl-[acyl-carrier protein] reductase / trans-2-enoyl-CoA reductase (NAD+): fabV; enoyl-[acyl-carrier protein] reductase II: AREALGSMS7_02796.
trans-2,3-Dehydroacyl-[acyl-carrier protein] <=> Acyl-[acyl-carrier protein]. Acyl-[acyl-carrier protein] + NADP+ <=> trans-2,3-Dehydroacyl-[acyl-carrier protein] + NADPH + H+ (R01404, EC 1.3.1.10). Catalysed by enoyl-[acyl-carrier protein] reductase I: fabI.
Hexadecanoyl-[acp] + Malonyl-[acyl-carrier protein] => 3-Oxostearoyl-[acp]. Hexadecanoyl-[acp] + Malonyl-[acyl-carrier protein] <=> 3-Oxostearoyl-[acp] + Acyl-carrier protein + CO2 (R07762, EC 2.3.1.179, 2.3.1.41). Catalysed by 3-oxoacyl-[acyl-carrier-protein] synthase I: AREALGSMS7_02725, AREALGSMS7_02737, AREALGSMS7_04446; 3-oxoacyl-[acyl-carrier-protein] synthase II: AREALGSMS7_01067, AREALGSMS7_02722, AREALGSMS7_02753.
3-Oxostearoyl-[acp] <=> (3R)-3-Hydroxyoctadecanoyl-[acyl-carrier protein]. 3-Oxostearoyl-[acp] + NADPH + H+ <=> (3R)-3-Hydroxyoctadecanoyl-[acyl-carrier protein] + NADP+ (R07763, EC 1.1.1.100). Catalysed by 3-oxoacyl-[acyl-carrier protein] reductase: AREALGSMS7_00391, AREALGSMS7_02738, linC, AREALGSMS7_02919, AREALGSMS7_04274.
(3R)-3-Hydroxyoctadecanoyl-[acyl-carrier protein] <=> (2E)-Octadecenoyl-[acp]. (3R)-3-Hydroxyoctadecanoyl-[acyl-carrier protein] <=> (2E)-Octadecenoyl-[acp] + H2O (R07764, EC 2.3.1.-, 4.2.1.-). Catalysed by 3-hydroxyacyl-[acyl-carrier-protein] dehydratase: AREALGSMS7_02716, fabZ.
(2E)-Octadecenoyl-[acp] <=> Octadecanoyl-[acyl-carrier protein]. (2E)-Octadecenoyl-[acp] + NADH + H+ <=> Octadecanoyl-[acyl-carrier protein] + NAD+ (R07765, EC 1.3.1.9). Catalysed by enoyl-[acyl-carrier protein] reductase I: fabI; enoyl-[acyl-carrier protein] reductase II: AREALGSMS7_02796.
Octadecanoyl-[acyl-carrier protein] => Oleoyl-[acyl-carrier protein]. Octadecanoyl-[acyl-carrier protein] + 2 Reduced ferredoxin + Oxygen + 2 H+ <=> Oleoyl-[acyl-carrier protein] + 2 Oxidized ferredoxin + 2 H2O (R03370, EC 1.14.19.2). Catalysed by acyl-[acyl-carrier protein] desaturase: desA1 (AREALGSMS7_01036).
Hexadecanoyl-[acp] => Hexadecenoyl-[acyl-carrier protein]. Hexadecanoyl-[acp] + 2 Reduced ferredoxin + Oxygen + 2 H+ <=> Hexadecenoyl-[acyl-carrier protein] + 2 Oxidized ferredoxin + 2 H2O (R08161, EC 1.14.19.2). Catalysed by acyl-[acyl-carrier protein] desaturase: desA1.
Long-chain fatty acid => Long-chain acyl-CoA. ATP + Long-chain fatty acid + CoA <=> AMP + Diphosphate + Long-chain acyl-CoA (R00390, EC 6.2.1.3). Catalysed by long-chain-fatty-acid---CoA ligase: AREALGSMS7_04479.

## Other genes on the map
AREALGSMS7_01068: acyl carrier protein AcpP [K02078]
AREALGSMS7_02723: acyl carrier protein [K02078]
AREALGSMS7_02736: acyl carrier protein [K02078]
AREALGSMS7_04445: acyl carrier protein [K02078]

## Compounds on the reference map, across all species
Acetyl-CoA; Malonyl-CoA; Palmitoyl-CoA; Acyl-[acyl-carrier protein]; Acyl-carrier protein; Hexadecanoic acid; Malonate; Long-chain fatty acid; 3-Oxoacyl-[acyl-carrier protein]; trans-2,3-Dehydroacyl-[acyl-carrier protein]; (9Z)-Octadecenoic acid; Oleoyl-[acyl-carrier protein]; Malonyl-[acyl-carrier protein]; (3R)-3-Hydroxyacyl-[acyl-carrier protein]; Octadecanoic acid; Decanoic acid; Dodecanoic acid; Long-chain acyl-CoA; Acetyl-[acyl-carrier protein]; Octadecanoyl-[acyl-carrier protein]; cis-Dec-3-enoyl-[acp]; But-2-enoyl-[acyl-carrier protein]; (3R)-3-Hydroxybutanoyl-[acyl-carrier protein]; (3R)-3-Hydroxydecanoyl-[acyl-carrier protein]; (3R)-3-Hydroxyoctanoyl-[acyl-carrier protein]; (3R)-3-Hydroxypalmitoyl-[acyl-carrier protein]; (3R)-3-Hydroxytetradecanoyl-[acyl-carrier protein]; Dodecanoyl-[acyl-carrier protein]; Acetoacetyl-[acp]; Butyryl-[acp]; 3-Oxohexanoyl-[acp]; (3R)-3-Hydroxyhexanoyl-[acyl-carrier protein]; trans-Hex-2-enoyl-[acp]; Hexanoyl-[acp]; 3-Oxooctanoyl-[acp]; trans-Oct-2-enoyl-[acp]; Octanoyl-[acp]; 3-Oxodecanoyl-[acp]; trans-Dec-2-enoyl-[acp]; Decanoyl-[acp]; 3-Oxododecanoyl-[acp]; (3R)-3-Hydroxydodecanoyl-[acyl-carrier protein]; trans-Dodec-2-enoyl-[acp]; 3-Oxotetradecanoyl-[acp]; trans-Tetradec-2-enoyl-[acp]; Tetradecanoyl-[acp]; 3-Oxohexadecanoyl-[acp]; trans-Hexadec-2-enoyl-[acp]; Hexadecanoyl-[acp]; Octanoic acid; Tetradecanoic acid; (9Z)-Hexadecenoic acid; 3-Oxostearoyl-[acp]; (3R)-3-Hydroxyoctadecanoyl-[acyl-carrier protein]; (2E)-Octadecenoyl-[acp]; Hexadecenoyl-[acyl-carrier protein]; Long-chain acyl-[acyl-carrier protein]; n-7 Unsaturated acyl-[acyl-carrier protein]

The pathway described above: Fatty acid biosynthesis - Arenibacter algicola
KEGG pathway aalg00061
Class: Metabolism > Lipid metabolism

## Modules complete in this genome
beta-Oxidation, acyl-CoA synthesis (M00086)
Fatty acid biosynthesis, initiation (M00082)
Fatty acid biosynthesis, elongation (M00083)

## Related pathways
Citrate cycle (TCA cycle); Fatty acid degradation; Mycolic acid biosynthesis; beta-Alanine metabolism; Glycerolipid metabolism; Glycerophospholipid metabolism; Pyruvate metabolism; Lipoic acid metabolism
